Organism: Aethionema arabicum
Source: PlantRegMap
Method: promoter scan with the factor's binding motif, no further support

Genes with the motif in their promoter (245):
AA1016G00005, AA102G00017, AA102G00132, AA103G00003, AA103G00009, AA109G00008, AA10G00087, AA10G00190, AA10G00197, AA10G00468, AA118G00013, AA118G00038, AA118G00070, AA119G00010, AA11G00014, AA11G00078, AA123G00157, AA12G00116, AA131G00003, AA131G00035, AA132G00006, AA13G00007, AA13G00074, AA13G00137, AA14G00095,
AA15G00046, AA15G00083, AA166G00006, AA168G00005, AA168G00007, AA168G00036, AA17G00076, AA1938G00001, AA1994G00001, AA19G00109, AA19G00334, AA19G00345, AA19G00365, AA19G00460, AA1G00029, AA2073G00001, AA20G00001, AA21G00177, AA21G00413, AA237G00001, AA240G00009, AA244G00008, AA25G00013, AA25G00018, AA25G00070,
AA25G00071, AA25G00073, AA25G00074, AA25G00075, AA25G00077, AA25G00078, AA25G00079, AA25G00081, AA25G00084, AA25G00165, AA26G00031, AA26G00276, AA26G00366, AA26G00387, AA26G00388, AA26G00488, AA26G00560, AA26G00772, AA27G00128, AA27G00129, AA27G00130, AA27G00131, AA27G00132, AA27G00133, AA27G00134,
AA27G00135, AA27G00212, AA29G00034, AA29G00060, AA29G00064, AA29G00291, AA2G00080, AA2G00222, AA2G00246, AA2G00247, AA2G00248, AA2G00249, AA2G00250, AA30G00090, AA30G00236, AA30G00357, AA30G00380, AA30G00381, AA31G00279, AA31G00403, AA31G00418, AA31G00419, AA31G00516, AA31G00662, AA31G00705,
AA31G00763, AA31G00845, AA32G00113, AA32G00441, AA32G00443, AA32G00454, AA32G00643, AA32G00663, AA32G00665, AA32G00877, AA32G01108, AA331G00004, AA34G00026, AA34G00027, AA34G00028, AA34G00029, AA34G00030, AA35G00020, AA35G00021, AA36G00050, AA37G00011, AA37G00134, AA37G00162, AA394G00002, AA39G00242,
AA39G00299, AA39G00415, AA39G00517, AA39G00522, AA39G00547, AA39G00599, AA39G00779, AA3G00200, AA3G00237, AA3G00240, AA3G00241, AA40G00144, AA40G00268, AA40G00281, AA40G00300, AA40G00323, AA40G00588, AA40G00645, AA412G00001, AA41G00008, AA41G00036, AA42G00040, AA439G00002, AA44G00193, AA44G00194,
AA44G00197, AA44G00441, AA44G00576, AA44G00577, AA46G00094, AA46G00100, AA48G00021, AA48G00022, AA48G00023, AA48G00025, AA48G00029, AA497G00001, AA49G00015, AA4G00068, AA4G00125, AA51G00021, AA53G00213, AA53G00297, AA53G00459, AA53G00504, AA53G00551, AA53G00552, AA53G00785, AA53G01074, AA53G01180,
AA53G01195, AA53G01196, AA53G01197, AA53G01198, AA53G01199, AA54G00087, AA54G00093, AA54G00186, AA54G00266, AA54G00337, AA57G00034, AA57G00118, AA57G00229, AA57G00258, AA57G00340, AA57G00391, AA58G00009, AA58G00015, AA59G00015, AA5G00278, AA609G00001, AA60G00017, AA60G00129, AA61G00013, AA61G00026,
AA61G00072, AA61G00125, AA61G00197, AA61G00359, AA61G00638, AA62G00019, AA64G00025, AA65G00078, AA65G00079, AA65G00091, AA65G00136, AA65G00139, AA69G00026, AA6G00031, AA6G00240, AA6G00273, AA6G00277, AA6G00281, AA74G00033, AA7G00143, AA80G00021, AA81G00067, AA82G00010, AA87G00046, AA87G00189,
AA87G00326, AA87G00335, AA87G00401, AA87G00405, AA88G00017, AA8G00006, AA8G00111, AA90G00007, AA90G00017, AA90G00019, AA93G00101, AA93G00209, AA93G00256, AA96G00001, AA96G00112, AA97G00008, AA9G00072, AA9G00128, AA9G00129, AA9G00132

Regulon: AA11G00058 targets
